# Sphingolipid metabolism - Gilliamella apis
KEGG pathway gaq00600
Organism: Gilliamella apis (Prokaryotes > Bacteria > other Gammaproteobacteria > Gilliamella)
The steps and any description are KEGG's general ones. This genome's genes are matched to them by orthology.
Class: Metabolism > Lipid metabolism

## Reactions
Gangliotriaosylceramide-II3 sulfate => Lactosylceramide sulfate. Gangliotriaosylceramide-II3 sulfate + H2O <=> Lactosylceramide sulfate + N-Acetyl-D-galactosamine (R12963, EC 3.2.1.52). Catalysed by hexosaminidase: RAM11_08735.
Globoside => alpha-D-Galactosyl-(1->4)-beta-D-galactosyl-(1->4)-beta-D-glucosyl-(1<->1)-ceramide. alpha-D-Galactosyl-(1->4)-beta-D-galactosyl-(1->4)-beta-D-glucosyl-(1<->1)-ceramide + N-Acetyl-D-galactosamine <=> Globoside + H2O (R04184, EC 3.2.1.52). Catalysed by hexosaminidase: RAM11_08735.
N-Acetyl-D-galactosaminyl-(N-acetylneuraminyl)-D-galactosyl-D-glucosylceramide => GM3. N-Acetyl-D-galactosaminyl-(N-acetylneuraminyl)-D-galactosyl-D-glucosylceramide + H2O <=> GM3 + N-Acetyl-D-galactosamine (R04586, EC 3.2.1.52). Catalysed by hexosaminidase: RAM11_08735.
GA2 => Lactosylceramide. GA2 + H2O <=> Lactosylceramide + N-Acetyl-D-galactosamine (R03492, EC 3.2.1.52). Catalysed by hexosaminidase: RAM11_08735.
